LPS O-antigen biosynthesis in Pistricoccus aurantiacus

Class: Bacterial outer membrane biogenesis. Proteins placed by automatic annotation (unreviewed entries).

Member: dTDP-4-dehydrorhamnose reductase (EC 1.1.1.133). Genes: FGL86_02315 (A0A5B8ST91)
  dTDP-beta-L-rhamnose + NADP(+) = dTDP-4-dehydro-beta-L-rhamnose + NADPH + H(+) [RHEA:21796]
